Type IVB secretion/DNA transfer system in Candidatus Nitrososphaera gargensis Ga9.2

Genome GCF_000303155.1 (Nitrososphaerota); 1 of 7 orthologous groups present.

- DotG, Type IVB secretion/DNA transfer system protein DotG/IcmE, contains pentapeptide repeats (COG1357): NGAR_RS06725 (WP_015018926.1, 176 aa)
Not found in this genome: DotC (COG6034), DotD (COG6035), DotE (COG6036), DotF (COG6037), DotH (COG6038), DotN (COG6039)
